DNA replication in Caballeronia arvi

Class: Genetic information processing. Proteins placed by automatic annotation (unreviewed entries).

Member: ribonucleoside-diphosphate reductase (EC 1.17.4.1). Genes: AWB74_07823 (A0A158L0F8), AWB74_07958 (A0A158L128)
  a 2'-deoxyribonucleoside 5'-diphosphate + [thioredoxin]-disulfide + H2O = a ribonucleoside 5'-diphosphate + [thioredoxin]-dithiol [RHEA:23252]
